Proline degradation in Thaumasiovibrio subtropicus C4V358

Genome GCF_019703835.1 (Gammaproteobacteria); 2 of 2 orthologous groups present.

- AdhE, Succinate-semialdehyde dehydrogenase (COG1012; EC 1.2.1.16): TSUB_RS01130 (WP_087017593.1, 487 aa), TSUB_RS06725 (WP_087018651.1, 502 aa), TSUB_RS09875 (WP_087017368.1, 480 aa), TSUB_RS10000 (WP_087017235.1, 530 aa), TSUB_RS10670 (WP_087026033.1, 897 aa)
- PutA, Proline dehydrogenase (COG0506; EC 1.5.5.2): TSUB_RS24755 (WP_087025447.1, 1031 aa)
